Protoporphyrin-IX biosynthesis in Arthrobacter cheniae

Class: Porphyrin-containing compound metabolism. Proteins placed by automatic annotation (unreviewed entries).

Sub-pathway: 5-aminolevulinate from L-glutamyl-tRNA(Glu)
Step 1 of 2: glutamyl-tRNA reductase (EC 1.2.1.70). Genes: hemA (D6T63_12480, A0A3A5M5D8)
  (S)-4-amino-5-oxopentanoate + tRNA(Glu) + NADP(+) = L-glutamyl-tRNA(Glu) + NADPH + H(+) [RHEA:12344]
Step 2 of 2: glutamate-1-semialdehyde 2,1-aminomutase (EC 5.4.3.8). Genes: hemL (D6T63_12440, A0A3A5M9X4)
  (S)-4-amino-5-oxopentanoate = 5-aminolevulinate [RHEA:14265]

Sub-pathway: coproporphyrinogen-III from 5-aminolevulinate
Step 1 of 4: porphobilinogen synthase (EC 4.2.1.24). Genes: hemB (D6T63_12445, A0A3A5MC78)
  2 5-aminolevulinate = porphobilinogen + 2 H2O + H(+) [RHEA:24064]
Step 3 of 4: uroporphyrinogen-III synthase (EC 4.2.1.75). Genes: D6T63_12450 (A0A3A5M209)
  hydroxymethylbilane = uroporphyrinogen III + H2O [RHEA:18965]
Step 4 of 4: uroporphyrinogen decarboxylase (EC 4.1.1.37). Genes: hemE (D6T63_12475, A0A3A5M984)
  uroporphyrinogen III + 4 H(+) = coproporphyrinogen III + 4 CO2 [RHEA:19865]
